Organism: Rattus norvegicus (translated from human by orthology)
Evidence: text mining, prediction, high-throughput screens or automatic expansion of pathway diagrams; not curated as such by hand

Text-mined or predicted regulation:
E2f4 regulates transcription of [this gene product] [HTRIdb, PAZAR, DoRothEA confidence D; PMID 17531812]
Nfatc1 induces transcription of [this gene product] [ExTRI; PMID 17092936]
Spi1 induces transcription of [this gene product] [ExTRI, PAZAR, ReMap, DoRothEA confidence B; PMID 21402070]
Transcription factors without a cited paper, each regulates transcription of [this gene product]: A0A0G2JXN7, A0A0G2K7Q3, A0A8I5ZY95, A0A8I6AKC1, A0A8I6AMA1, A6HJ62, A6HRJ3, A6HTZ6, A6I0N3, A6IHA5, A6JL60, A6K4S7, A6KC47, Arid3a, Atf3, Atf7, Bach2, Batf, Bcl11a, Bcl6, Bhlhe40, Brf2, Creb1, Crem, Ebf1, Epas1, Erg, Fli1, Fosl1, Fosl2, Foxk2, Foxo1, Ikzf1, Jun, Jund, Lyl1, Maff, Mafg, Max, Mef2a, Mef2c, Meis2, Mxi1, Myc, Myod1, Nfe2, Nfe2l2, Nfic, Nfkb2, Nr2f2, Nr3c1, Nr4a1, Pax5, Rbpj, Rela, Runx1, Runx2, Rxra, Smad3, Snai2, Snapc4, Sox10, Sox6, Sp1, Tcf12, Tead4, Terf1, Terf2, Thap1, Yy1, Zeb1, Zeb2, Zfp318, Zkscan1, Znf24, Znf750 [ReMap, DoRothEA confidence D]; A0A8I5ZMQ8, Egr1, Ets1, Fos, Foxa1, Gata2, Hnf4a, Tfap2c [PAZAR, DoRothEA confidence D]; Ehf [JASPAR, ReMap, DoRothEA confidence C]; Elf5 [HOCOMOCO, JASPAR, ReMap, DoRothEA confidence C]; Mitf, Tal1 [PAZAR, ReMap, DoRothEA confidence B]; Sox13, Tcf3 [ARACNe-GTEx, ReMap, DoRothEA confidence C]

Target: Limd1
Identifier: B5DEH0
Protein name: LIM domain-containing protein 1